Biotin biosynthesis in Staphylothermus hellenicus DSM 12710

Genome GCF_000092465.1 (Crenarchaeota); 2 of 8 orthologous groups present.

- UbiE, Ubiquinone/menaquinone biosynthesis C-methylase UbiE/MenG (COG2226): SHELL_RS00330 (WP_013142412.1, 216 aa), SHELL_RS04285 (WP_013143185.1, 201 aa), SHELL_RS04500 (WP_013143230.1, 227 aa), SHELL_RS05560 (WP_013143445.1, 190 aa)
- BirA2, Biotin-protein ligase (COG0340; EC 6.3.4.15): SHELL_RS04635 (WP_013143257.1, 303 aa)
Not found in this genome: CypX (COG2124), BioW (COG1424), BioF (COG0156), BioA (COG0161), BioD (COG0132), BioB (COG0502)
